A KEGG organism pathway
Organism: Aeromonas allosaccharophila (Prokaryotes > Bacteria > other Gammaproteobacteria > Aeromonas)
The steps and any description are KEGG's general ones. This genome's genes are matched to them by orthology.

[Reactions]
trans-3-Chloro-2-propene-1-ol => trans-3-Chloroallyl aldehyde. trans-3-Chloro-2-propene-1-ol + NAD+ <=> trans-3-Chloroallyl aldehyde + NADH + H+ (R05233, EC 1.1.1.1). Catalysed by S-(hydroxymethyl)glutathione dehydrogenase / alcohol dehydrogenase: I6G90_16720; acetaldehyde dehydrogenase / alcohol dehydrogenase: adhE (I6G90_08280); alcohol dehydrogenase: yiaY (I6G90_01420).
cis-3-Chloro-2-propene-1-ol => cis-3-Chloroallyl aldehyde. cis-3-Chloro-2-propene-1-ol + NAD+ <=> cis-3-Chloroallyl aldehyde + NADH + H+ (R05234, EC 1.1.1.1). Catalysed by S-(hydroxymethyl)glutathione dehydrogenase / alcohol dehydrogenase: I6G90_16720; acetaldehyde dehydrogenase / alcohol dehydrogenase: adhE; alcohol dehydrogenase: yiaY.

Name of this pathway: Chloroalkane and chloroalkene degradation - Aeromonas allosaccharophila
KEGG pathway aall00625
Class: Metabolism > Xenobiotics biodegradation and metabolism
